A KEGG organism pathway
Organism: Streptomyces pactum (Prokaryotes > Bacteria > Actinomycetota > Streptomyces)
The steps and any description are KEGG's general ones. This genome's genes are matched to them by orthology.

Genes
  B1H29_21930: transcription-repair coupling factor [K03723; EC 5.6.2.4]
  B1H29_04005: ABC transporter [K03701]
  B1H29_27610: excinuclease ABC subunit A [K03701]
  B1H29_27565: excinuclease ABC subunit B [K03702]
  B1H29_27645: excinuclease ABC subunit C [K03703]
  B1H29_00010: hypothetical protein [K03657; EC 5.6.2.4]
  B1H29_12625: ATP-dependent DNA helicase [K03657; EC 5.6.2.4]
  B1H29_12645: ATP-dependent DNA helicase [K03657; EC 5.6.2.4]
  B1H29_14475: DNA helicase PcrA [K03657; EC 5.6.2.4]
  B1H29_37035: hypothetical protein [K03657; EC 5.6.2.4]
  B1H29_27360: DNA polymerase I [K02335; EC 2.7.7.7]
  B1H29_11155: DNA ligase (NAD(+)) LigA [K01972; EC 6.5.1.2]
  B1H29_35065: DNA ligase (NAD(+)) LigA [K01972; EC 6.5.1.2]
  B1H29_20775: helicase [K10843; EC 5.6.2.4]

Name of this pathway: Nucleotide excision repair - Streptomyces pactum
KEGG pathway spac03420
Class: Genetic Information Processing > Replication and repair

Nucleotide excision repair (NER) is a mechanism to recognize and repair bulky DNA damage caused by compounds, environmental carcinogens, and exposure to UV-light. In humans hereditary defects in the NER pathway are linked to at least three diseases: xeroderma pigmentosum (XP), Cockayne syndrome (CS), and trichothiodystrophy (TTD). The repair of damaged DNA involves at least 30 polypeptides within two different sub-pathways of NER known as transcription-coupled repair (TCR-NER) and global genome repair (GGR-NER). TCR refers to the expedited repair of lesions located in the actively transcribed strand of genes by RNA polymerase II (RNAP II). In GGR-NER the first step of damage recognition involves XPC-hHR23B complex together with XPE complex (in prokaryotes, uvrAB complex). The following steps of GGR-NER and TCR-NER are similar.
